# Ubiquinone and other terpenoid-quinone biosynthesis - Bacillus sonorensis
KEGG pathway bson00130
Organism: Bacillus sonorensis (Prokaryotes > Bacteria > Bacilli > Bacillus)
Genes are placed on KEGG's reference pathway by orthology. The organism may not use every step.
Class: Metabolism > Metabolism of cofactors and vitamins

[Menaquinone biosynthesis, chorismate (+ polyprenyl-PP) => menaquinol (module M00116, complete in this genome)]
Step 1: Chorismate <=> Isochorismate (R01717, EC 5.4.4.2). Catalysed by isochorismate synthase: entC (S101395_00488); menaquinone-specific isochorismate synthase: menF (S101395_01268).
Step 2: Isochorismate => 2-Succinyl-5-enolpyruvyl-6-hydroxy-3-cyclohexene-1-carboxylate. Isochorismate + 2-Oxoglutarate <=> 2-Succinyl-5-enolpyruvyl-6-hydroxy-3-cyclohexene-1-carboxylate + CO2 (R08165, EC 2.2.1.9). Catalysed by 2-succinyl-5-enolpyruvyl-6-hydroxy-3-cyclohexene-1-carboxylate synthase: menD (S101395_01269).
Step 3: 2-Succinyl-5-enolpyruvyl-6-hydroxy-3-cyclohexene-1-carboxylate => (1R,6R)-6-Hydroxy-2-succinylcyclohexa-2,4-diene-1-carboxylate. 2-Succinyl-5-enolpyruvyl-6-hydroxy-3-cyclohexene-1-carboxylate <=> (1R,6R)-6-Hydroxy-2-succinylcyclohexa-2,4-diene-1-carboxylate + Pyruvate (R08166, EC 4.2.99.20). Catalysed by 2-succinyl-6-hydroxy-2,4-cyclohexadiene-1-carboxylate synthase: menH (S101395_01270).
Step 4: (1R,6R)-6-Hydroxy-2-succinylcyclohexa-2,4-diene-1-carboxylate => 2-Succinylbenzoate. 2-Succinylbenzoate + H2O <=> (1R,6R)-6-Hydroxy-2-succinylcyclohexa-2,4-diene-1-carboxylate (R04031, EC 4.2.1.113). Catalysed by o-succinylbenzoate synthase: menC (S101395_01273).
Step 5: 2-Succinylbenzoate => 2-Succinylbenzoyl-CoA. ATP + 2-Succinylbenzoate + CoA <=> AMP + Diphosphate + 2-Succinylbenzoyl-CoA (R04030, EC 6.2.1.26). Catalysed by o-succinylbenzoate---CoA ligase: menE (S101395_01272).
Step 6: 2-Succinylbenzoyl-CoA <=> 1,4-Dihydroxy-2-naphthoyl-CoA. 2-Succinylbenzoyl-CoA <=> 1,4-Dihydroxy-2-naphthoyl-CoA + H2O (R07263, EC 4.1.3.36). Catalysed by naphthoate synthase: menB (S101395_01271).
Step 7: 1,4-Dihydroxy-2-naphthoyl-CoA => 1,4-Dihydroxy-2-naphthoate. 1,4-Dihydroxy-2-naphthoyl-CoA + H2O <=> 1,4-Dihydroxy-2-naphthoate + CoA (R07262, EC 3.1.2.28). Catalysed by 1,4-dihydroxy-2-naphthoyl-CoA hydrolase: menI (S101395_04073).
Step 8: 1,4-Dihydroxy-2-naphthoate + all-trans-Polyprenyl diphosphate => Demethylmenaquinol. all-trans-Polyprenyl diphosphate + 1,4-Dihydroxy-2-naphthoate <=> Demethylmenaquinol + Diphosphate + CO2 (R10757, EC 2.5.1.74). Catalysed by 1,4-dihydroxy-2-naphthoate polyprenyltransferase: menA (S101395_01267).
Step 9: Demethylmenaquinol => Menaquinol. Demethylmenaquinol + S-Adenosyl-L-methionine <=> Menaquinol + S-Adenosyl-L-homocysteine (R09736, EC 2.1.1.163). Catalysed by demethylmenaquinone methyltransferase / 2-methoxy-6-polyprenyl-1,4-benzoquinol methylase: S101395_02193.

[Further reactions]
- 2-Methoxy-6-all-trans-polyprenyl-1,4-benzoquinol => 5-Methoxy-2-methyl-3-(all-trans-polyprenyl)benzene-1,4-diol. S-Adenosyl-L-methionine + 2-Methoxy-6-all-trans-polyprenyl-1,4-benzoquinol <=> S-Adenosyl-L-homocysteine + 5-Methoxy-2-methyl-3-(all-trans-polyprenyl)benzene-1,4-diol (R09737, EC 2.1.1.201). Catalysed by demethylmenaquinone methyltransferase / 2-methoxy-6-polyprenyl-1,4-benzoquinol methylase: S101395_02193.
- 4-Hydroxy-3-polyprenylbenzoate => 2-Polyprenylphenol. 2-Polyprenylphenol + CO2 <=> 4-Hydroxy-3-polyprenylbenzoate (R04985, EC 4.1.1.98). Catalysed by flavin prenyltransferase: ubiX (S101395_04599).
- Phylloquinone => Phylloquinol. Phylloquinone + NADH + H+ <=> Phylloquinol + NAD+ (R03816, EC 1.6.5.2). Catalysed by NAD(P)H dehydrogenase (quinone): nqo1 (S101395_01061); NAD(P)H dehydrogenase (quinone): S101395_03878; NAD(P)H dehydrogenase (quinone): qorB (S101395_02404).
- Menaquinone => Menaquinol. Menaquinone + H+ + NADH <=> Menaquinol + NAD+ (R02964, EC 1.6.5.2). Catalysed by NAD(P)H dehydrogenase (quinone): nqo1; NAD(P)H dehydrogenase (quinone): S101395_03878; NAD(P)H dehydrogenase (quinone): qorB.
- 2-Polyprenyl-6-methoxy-1,4-benzoquinone + S-Adenosyl-L-methionine <=> 2-Polyprenyl-3-methyl-6-methoxy-1,4-benzoquinone + S-Adenosyl-L-homocysteine (R08774). Catalysed by demethylmenaquinone methyltransferase / 2-methoxy-6-polyprenyl-1,4-benzoquinol methylase: S101395_02193.

[Modules complete in this genome]
- Menaquinone biosynthesis, chorismate (+ polyprenyl-PP) => menaquinol (M00116)
